Pathway: Phosphonate and phosphinate metabolism - Shigella dysenteriae 1617 (serotype 1)
KEGG pathway sdz00440
Organism: Shigella dysenteriae 1617 (serotype 1) (Prokaryotes > Bacteria > Enterobacteria > Shigella)
Projected from a reference pathway through KEGG orthologs, so not all of it need apply to this organism.
Class: Metabolism > Metabolism of other amino acids

Reactions
Methylphosphonate => alpha-D-Ribose 1-methylphosphonate 5-triphosphate. ATP + Methylphosphonate <=> alpha-D-Ribose 1-methylphosphonate 5-triphosphate + Adenine (R10185, EC 2.7.8.37). Catalysed by alpha-D-ribose 1-methylphosphonate 5-triphosphate synthase subunit PhnL: Asd1617_05380; alpha-D-ribose 1-methylphosphonate 5-triphosphate synthase subunit PhnI: Asd1617_05377; alpha-D-ribose 1-methylphosphonate 5-triphosphate synthase subunit PhnH: Asd1617_05376; alpha-D-ribose 1-methylphosphonate 5-triphosphate synthase subunit PhnG: Asd1617_05374.
alpha-D-Ribose 1-methylphosphonate 5-triphosphate => alpha-D-Ribose 1-methylphosphonate 5-phosphate. alpha-D-Ribose 1-methylphosphonate 5-triphosphate + H2O <=> alpha-D-Ribose 1-methylphosphonate 5-phosphate + Diphosphate (R10186, EC 3.6.1.63). Catalysed by alpha-D-ribose 1-methylphosphonate 5-triphosphate diphosphatase: Asd1617_05381.
alpha-D-Ribose 1-methylphosphonate 5-phosphate => Methane + alpha-D-Ribose 1,2-cyclic phosphate 5-phosphate. alpha-D-Ribose 1-methylphosphonate 5-phosphate + S-Adenosyl-L-methionine + Reduced acceptor <=> alpha-D-Ribose 1,2-cyclic phosphate 5-phosphate + Methane + L-Methionine + 5'-Deoxyadenosine + Acceptor (R10204, EC 4.7.1.1). Catalysed by alpha-D-ribose 1-methylphosphonate 5-phosphate C-P lyase: Asd1617_05378.
alpha-D-Ribose 1,2-cyclic phosphate 5-phosphate => D-Ribose 1,5-bisphosphate. alpha-D-Ribose 1,2-cyclic phosphate 5-phosphate + H2O <=> D-Ribose 1,5-bisphosphate (R10205, EC 3.1.4.55). Catalysed by phosphoribosyl 1,2-cyclic phosphate phosphodiesterase: Asd1617_05384.
2-Aminoethylphosphonate => 2-Acetamidoethylphosphonate. Acetyl-CoA + 2-Aminoethylphosphonate <=> 2-Acetamidoethylphosphonate + CoA (R11479, EC 2.3.1.280). Catalysed by (aminoalkyl)phosphonate N-acetyltransferase / [protein]-L-lysine N-acetyltransferase: Asd1617_05383.
